Organism: Hafnia alvei FB1, genome GCF_000597785.2 (Gammaproteobacteria); 9 of 11 orthologous groups of one pathway present.

- ThiC, 4-amino-2-methyl-5-hydroxymethylpyrimidine (HMP) synthase ThiC (COG0422; EC 4.1.99.17): AT03_RS02280 (WP_025802801.1, 648 aa)
- ThiD, Hydroxymethylpyrimidine/phosphomethylpyrimidine kinase (COG0351; EC 2.7.1.49;EC 2.7.4.7): AT03_RS16255 (WP_025799863.1, 266 aa)
- ThiS, Sulfur carrier protein ThiS (COG2104): AT03_RS02265 (WP_025802795.1, 66 aa)
- ThiE, Thiamine monophosphate synthase (COG0352; EC 2.5.1.3): AT03_RS02275 (WP_025802799.1, 214 aa)
- ThiI, Adenylyl- and sulfurtransferase ThiI (COG0301; EC 2.8.1.4): AT03_RS16670 (WP_025800014.1, 482 aa)
- ThiG, Thiazole synthase ThiGH, ThiG subunit (COG2022; EC 2.8.1.10): AT03_RS02260 (WP_025802793.1, 259 aa)
- ThiH, 2-iminoacetate synthase ThiH (COG1060; EC 4.1.99.19): AT03_RS02255 (WP_025802792.1, 376 aa)
- ThiL, Thiamine monophosphate kinase (COG0611; EC 2.7.4.16): AT03_RS16705 (WP_025800025.1, 325 aa)
- ThiM, Hydroxyethylthiazole kinase (COG2145; EC 2.7.1.50): AT03_RS16260 (WP_025799864.1, 279 aa)
Not found in this genome: ThiN (COG1564), ThiR (COG1992)

Pathway or system: Thiamine biosynthesis.
